One subsystem of EMBL GEMs Dokdonia donghaensis DSW 1, a genome-scale metabolic model of Dokdonia donghaensis DSW 1: 5 reactions and 2 genes.
The model file names no subsystems; reactions are grouped by the subsystem or pathway that their identifiers have in BiGG, VMH, KEGG or MetaCyc, so a group may be only a fragment of its pathway.

1. Glucan hydrolysis by beta-1,4- and beta-1,3 glucosidase
   3 H2O + Beta-1,3/1,4-glucan (Barley, n=4, Glc beta1->3,4 Glc) -> 4 D-Glucose  (cytosol)
   Genes: WP_035328193.1

2. Glucan hydrolysis by beta-1,4- and beta-1,3 glucosidase
   5 H2O + Beta-1,3/1,4-glucan (Barley, n=6, Glc beta1->3,4 Glc) -> 6 D-Glucose  (cytosol)
   Genes: WP_035328193.1

3. Glucan hydrolysis by beta-1,4- and beta-1,3 glucosidase
   249 H2O + Beta-1,3/1,4-glucan (Barley, n=1500, Glc beta1->3,4 Glc) -> 250 Beta-1,3/1,4-glucan (Barley, n=6, Glc beta1->3,4 Glc)  (extracellular space)
   Genes: WP_035326458.1

4. Glucan hydrolysis by beta-1,4- and beta-1,3 glucosidase
   309 H2O + Beta-1,3/1,4-glucan (Barley, n=1500, Glc beta1->3,4 Glc) -> 180 Beta-1,3/1,4-glucan (Barley, n=4, Glc beta1->3,4 Glc) + 130 Beta-1,3/1,4-glucan (Barley, n=6, Glc beta1->3,4 Glc)  (extracellular space)
   Genes: WP_035326458.1

5. Glucan hydrolysis by beta-1,4- and beta-1,3 glucosidase
   374 H2O + Beta-1,3/1,4-glucan (Barley, n=1500, Glc beta1->3,4 Glc) -> 375 Beta-1,3/1,4-glucan (Barley, n=4, Glc beta1->3,4 Glc)  (extracellular space)
   Genes: WP_035326458.1

Genes: WP_035328193.1, WP_035326458.1

Subsystem: Glucan Metabolism